1-deoxy-D-xylulose 5-phosphate biosynthesis in Donghicola tyrosinivorans

Class: Metabolic intermediate biosynthesis. Proteins placed by automatic annotation (unreviewed entries).

Sub-pathway: 1-deoxy-D-xylulose 5-phosphate from D-glyceraldehyde 3-phosphate and pyruvate
Step 1 of 1: 1-deoxy-D-xylulose-5-phosphate synthase (EC 2.2.1.7). Genes: dxs (CLV74_103276, A0A2T0WYB6)
  D-glyceraldehyde 3-phosphate + pyruvate + H(+) = 1-deoxy-D-xylulose 5-phosphate + CO2 [RHEA:12605]
